Organism: Pisum sativum
Source: MapMan bin assignment (PLAZA 5.0)

NADH:cytochrome-b5 reductase (3):
Psat5g112400, Psat0s3059g0080, Psat3g085480

Cytochrome shuttle hemoprotein (6):
Psat3g001200, Psat5g074200, Psat7g236680, Psat5g038320, Psat4g163320, Psat2g132000

MapMan bin: Lipid metabolism > fatty acid biosynthesis > fatty acid desaturation > electron supply
Identifier: 5.1.7.1
Parent bin: Lipid metabolism > fatty acid biosynthesis > fatty acid desaturation
Child terms with annotated genes: Lipid metabolism > fatty acid biosynthesis > fatty acid desaturation > electron supply > NADH:cytochrome-b5 reductase (CBR1) (3); Lipid metabolism > fatty acid biosynthesis > fatty acid desaturation > electron supply > cytochrome electron shuttle hemoprotein (Cyt-b5) (6)
